# Valine, leucine and isoleucine degradation - Brachybacterium faecium
KEGG pathway bfa00280
Organism: Brachybacterium faecium (Prokaryotes > Bacteria > Actinomycetota > Brachybacterium)
Derived from the reference map by orthology, which does not show that the pathway is active here.
Class: Metabolism > Amino acid metabolism

Leucine degradation, leucine => acetoacetate + acetyl-CoA (module M00036, partly present):
1. L-Leucine <=> 4-Methyl-2-oxopentanoate. L-Leucine + 2-Oxoglutarate <=> 4-Methyl-2-oxopentanoate + L-Glutamate (R01090, EC 2.6.1.42). Catalysed by branched-chain amino acid aminotransferase: Bfae_18760.
2. 4-Methyl-2-oxopentanoate + Enzyme N6-(lipoyl)lysine => [Dihydrolipoyllysine-residue (2-methylpropanoyl)transferase] S-(3-methylbutanoyl)dihydrolipoyllysine. 4-Methyl-2-oxopentanoate + Thiamin diphosphate <=> 3-Methyl-1-hydroxybutyl-ThPP + CO2 (R07601, EC 1.2.4.4). Catalysed by 2-oxoisovalerate dehydrogenase E1 component subunit alpha: Bfae_00410, Bfae_25400; 2-oxoisovalerate dehydrogenase E1 component subunit beta: Bfae_25390, Bfae_00420. Then: 3-Methyl-1-hydroxybutyl-ThPP + Enzyme N6-(lipoyl)lysine <=> [Dihydrolipoyllysine-residue (2-methylpropanoyl)transferase] S-(3-methylbutanoyl)dihydrolipoyllysine + Thiamin diphosphate (R07602, EC 1.2.4.4). Catalysed by 2-oxoisovalerate dehydrogenase E1 component subunit alpha: Bfae_00410, Bfae_25400; 2-oxoisovalerate dehydrogenase E1 component subunit beta: Bfae_25390, Bfae_00420.
3. [Dihydrolipoyllysine-residue (2-methylpropanoyl)transferase] S-(3-methylbutanoyl)dihydrolipoyllysine => 3-Methylbutanoyl-CoA + Enzyme N6-(dihydrolipoyl)lysine. 3-Methylbutanoyl-CoA + Enzyme N6-(dihydrolipoyl)lysine <=> CoA + [Dihydrolipoyllysine-residue (2-methylpropanoyl)transferase] S-(3-methylbutanoyl)dihydrolipoyllysine (R04097, EC 2.3.1.168). Catalysed by 2-oxoisovalerate dehydrogenase E2 component (dihydrolipoyl transacylase): Bfae_00430, Bfae_25380.
4. Enzyme N6-(dihydrolipoyl)lysine => Enzyme N6-(lipoyl)lysine. Enzyme N6-(dihydrolipoyl)lysine + NAD+ <=> Enzyme N6-(lipoyl)lysine + NADH + H+ (R07618, EC 1.8.1.4). Catalysed by dihydrolipoyl dehydrogenase: Bfae_16430.
5. From the product of step 3: 3-Methylbutanoyl-CoA => 3-Methylcrotonyl-CoA. Reaction R04095. No gene is listed for this step.
6. 3-Methylcrotonyl-CoA => 3-Methylglutaconyl-CoA. ATP + 3-Methylcrotonyl-CoA + HCO3- <=> ADP + Orthophosphate + 3-Methylglutaconyl-CoA (R04138, EC 6.4.1.4). Catalysed by 3-methylcrotonyl-CoA carboxylase alpha subunit: Bfae_00450; 3-methylcrotonyl-CoA carboxylase beta subunit: Bfae_00440.
7. 3-Methylglutaconyl-CoA <=> (S)-3-Hydroxy-3-methylglutaryl-CoA. Reaction R02085. No gene is listed for this step.
8. (S)-3-Hydroxy-3-methylglutaryl-CoA => Acetoacetate. Reaction R01360. No gene is listed for this step.

Further reactions:
* Propanoyl-CoA => (S)-Methylmalonyl-CoA. ATP + Propanoyl-CoA + HCO3- <=> ADP + Orthophosphate + (S)-Methylmalonyl-CoA (R01859, EC 6.4.1.3). Catalysed by propionyl-CoA carboxylase beta subunit: Bfae_21120; acetyl-CoA/propionyl-CoA/long-chain acyl-CoA carboxylase, biotin carboxylase, biotin carboxyl carrier protein: Bfae_21160.
* 3-Methyl-2-oxobutanoic acid + Thiamin diphosphate => 2-Methyl-1-hydroxypropyl-ThPP. 3-Methyl-2-oxobutanoic acid + Thiamin diphosphate <=> 2-Methyl-1-hydroxypropyl-ThPP + CO2 (R07599, EC 1.2.4.4). Catalysed by 2-oxoisovalerate dehydrogenase E1 component subunit alpha: Bfae_00410, Bfae_25400; 2-oxoisovalerate dehydrogenase E1 component subunit beta: Bfae_25390, Bfae_00420.
* 2-Methyl-1-hydroxypropyl-ThPP + Enzyme N6-(lipoyl)lysine <=> [Dihydrolipoyllysine-residue (2-methylpropanoyl)transferase] S-(2-methylpropanoyl)dihydrolipoyllysine + Thiamin diphosphate (R07600, EC 1.2.4.4). Catalysed by 2-oxoisovalerate dehydrogenase E1 component subunit alpha: Bfae_00410, Bfae_25400; 2-oxoisovalerate dehydrogenase E1 component subunit beta: Bfae_25390, Bfae_00420.
* (S)-3-Methyl-2-oxopentanoic acid + Thiamin diphosphate => 2-Methyl-1-hydroxybutyl-ThPP. (S)-3-Methyl-2-oxopentanoic acid + Thiamin diphosphate <=> 2-Methyl-1-hydroxybutyl-ThPP + CO2 (R07603, EC 1.2.4.4). Catalysed by 2-oxoisovalerate dehydrogenase E1 component subunit alpha: Bfae_00410, Bfae_25400; 2-oxoisovalerate dehydrogenase E1 component subunit beta: Bfae_25390, Bfae_00420.
* Enzyme N6-(lipoyl)lysine + 2-Methyl-1-hydroxybutyl-ThPP => [Dihydrolipoyllysine-residue (2-methylpropanoyl)transferase] S-(2-methylbutanoyl)dihydrolipoyllysine + Thiamin diphosphate. 2-Methyl-1-hydroxybutyl-ThPP + Enzyme N6-(lipoyl)lysine <=> [Dihydrolipoyllysine-residue (2-methylpropanoyl)transferase] S-(2-methylbutanoyl)dihydrolipoyllysine + Thiamin diphosphate (R07604, EC 1.2.4.4). Catalysed by 2-oxoisovalerate dehydrogenase E1 component subunit alpha: Bfae_00410, Bfae_25400; 2-oxoisovalerate dehydrogenase E1 component subunit beta: Bfae_25390, Bfae_00420.
* [Dihydrolipoyllysine-residue (2-methylpropanoyl)transferase] S-(2-methylbutanoyl)dihydrolipoyllysine => (S)-2-Methylbutanoyl-CoA + Enzyme N6-(dihydrolipoyl)lysine. (S)-2-Methylbutanoyl-CoA + Enzyme N6-(dihydrolipoyl)lysine <=> CoA + [Dihydrolipoyllysine-residue (2-methylpropanoyl)transferase] S-(2-methylbutanoyl)dihydrolipoyllysine (R03174, EC 2.3.1.168). Catalysed by 2-oxoisovalerate dehydrogenase E2 component (dihydrolipoyl transacylase): Bfae_00430, Bfae_25380.
* (S)-2-Methylbutanoyl-CoA => 2-Methylbut-2-enoyl-CoA. (S)-2-Methylbutanoyl-CoA + Acceptor <=> 2-Methylbut-2-enoyl-CoA + Reduced acceptor (R03172, EC 1.3.8.5). Catalysed by short-chain 2-methylacyl-CoA dehydrogenase: Bfae_00480.
* Acetyl-CoA <=> Acetoacetyl-CoA. 2 Acetyl-CoA <=> CoA + Acetoacetyl-CoA (R00238, EC 2.3.1.9). Catalysed by acetyl-CoA C-acetyltransferase: Bfae_30280, Bfae_31290, Bfae_23480.
* [Dihydrolipoyllysine-residue (2-methylpropanoyl)transferase] S-(2-methylpropanoyl)dihydrolipoyllysine => 2-Methylpropanoyl-CoA + Enzyme N6-(dihydrolipoyl)lysine. 2-Methylpropanoyl-CoA + Enzyme N6-(dihydrolipoyl)lysine <=> CoA + [Dihydrolipoyllysine-residue (2-methylpropanoyl)transferase] S-(2-methylpropanoyl)dihydrolipoyllysine (R02662, EC 2.3.1.168). Catalysed by 2-oxoisovalerate dehydrogenase E2 component (dihydrolipoyl transacylase): Bfae_00430, Bfae_25380.
* 2-Methylpropanoyl-CoA => 2-Methylprop-2-enoyl-CoA. 2-Methylpropanoyl-CoA + Acceptor <=> 2-Methylprop-2-enoyl-CoA + Reduced acceptor (R02661, EC 1.3.8.5). Catalysed by short-chain 2-methylacyl-CoA dehydrogenase: Bfae_00480.
* (S)-3-Hydroxyisobutyrate <=> (S)-Methylmalonate semialdehyde. (S)-3-Hydroxyisobutyrate + NAD+ <=> (S)-Methylmalonate semialdehyde + NADH + H+ (R05066, EC 1.1.1.31). Catalysed by 3-hydroxyisobutyrate dehydrogenase: Bfae_00610, Bfae_06460.
* (S)-Methylmalonate semialdehyde => Methylmalonate. (S)-Methylmalonate semialdehyde + NAD+ + H2O <=> Methylmalonate + NADH + H+ (R03869, EC 1.2.1.3). Catalysed by aldehyde dehydrogenase (NAD+): Bfae_02560.
* L-Valine <=> 3-Methyl-2-oxobutanoic acid. L-Valine + 2-Oxoglutarate <=> 3-Methyl-2-oxobutanoic acid + L-Glutamate (R01214, EC 2.6.1.42). Catalysed by branched-chain amino acid aminotransferase: Bfae_18760.
* L-Isoleucine <=> (S)-3-Methyl-2-oxopentanoic acid. L-Isoleucine + 2-Oxoglutarate <=> (S)-3-Methyl-2-oxopentanoic acid + L-Glutamate (R02199, EC 2.6.1.42). Catalysed by branched-chain amino acid aminotransferase: Bfae_18760.
